L-homocysteine biosynthesis in Aspergillus versicolor CBS 583.65

Class: Amino-acid biosynthesis. Proteins placed by automatic annotation (unreviewed entries).

Sub-pathway: L-homocysteine from S-adenosyl-L-homocysteine
Step 1 of 1: adenosylhomocysteinase (EC 3.13.2.1). Genes: ASPVEDRAFT_24480 (A0A1L9P7L5)
  S-adenosyl-L-homocysteine + H2O = L-homocysteine + adenosine [RHEA:21708]
